# Folate transport and metabolism - Polyergus mexicanus
KEGG pathway pmec04981
Organism: Polyergus mexicanus (Eukaryotes > Animals > Insects > Hymenoptera)
Genes are placed on KEGG's reference pathway by orthology. The organism may not use every step.
Class: Organismal Systems > Digestive system

Genes
  138936129: probable peptidoglycan muropeptide transporter SLC46 isoform X1 [K14613]
  Mthfs (138936296): (RefSeq) 5-formyltetrahydrofolate cyclo-ligase [K01934; EC 6.3.3.2]
  Pug (138943236): (RefSeq) C-1-tetrahydrofolate synthase, cytoplasmic [K00288; EC 1.5.1.5, 3.5.4.9, 6.3.4.3]
  138941005: ATP-binding cassette sub-family C member 5-like isoform X1 [K05668]
  Mrp (138937336): (RefSeq) multidrug resistance-associated protein 1 isoform X1 [K05665; EC 7.6.2.3]
  E23 (138943140): (RefSeq) uncharacterized protein E23 [K05681]
  Fpgs1 (138940439): (RefSeq) folylpolyglutamate synthase, mitochondrial [K01930; EC 6.3.2.17]
  Dhfr (138942081): (RefSeq) dihydrofolate reductase isoform X1 [K00287; EC 1.5.1.3]
  Shmt (138941467): (RefSeq) serine hydroxymethyltransferase isoform X1 [K00600; EC 2.1.2.1]
  Ts (138938848): (RefSeq) thymidylate synthase [K00560; EC 2.1.1.45]
  138931852: ATP-binding cassette sub-family C member 4 [K05673]
  138931853: ATP-binding cassette sub-family C member 4-like isoform X1 [K05673]
  138931854: ATP-binding cassette sub-family C member 4 [K05673]
  138931862: probable multidrug resistance-associated protein lethal(2)03659 isoform X1 [K05673]
  138931893: ATP-binding cassette sub-family C member 4 [K05673]
  138933970: homocysteine S-methyltransferase YbgG-like [K00547; EC 2.1.1.10]
  138933978: homocysteine S-methyltransferase YbgG-like [K00547; EC 2.1.1.10]
  138936029
